Pathway: Nitrogen metabolism - Herbinix luporum
KEGG pathway hsd00910
Organism: Herbinix luporum (Prokaryotes > Bacteria > Clostridia > Herbinix)
Projected from a reference pathway through KEGG orthologs, so not all of it need apply to this organism.
Class: Metabolism > Energy metabolism

The biological process of the nitrogen cycle is a complex interplay among different microorganisms catalyzing different reactions, where nitrogen is found in various oxidation states ranging from +5 in nitrate to -3 in ammonia. The core nitrogen cycle involves four reduction pathways and two oxidation pathways. Nitrogen fixation is the process of reducing atmospheric molecular nitrogen to ammonia, a biologically useful reduced form incorporated into amino acids and other vital compounds. The ability of fixing atmospheric nitrogen by the nitrogenase enzyme complex is present in restricted prokaryotes (diazotrophs). The other reduction pathways are assimilatory nitrate reduction and dissimilatory nitrate reduction both for conversion to ammonia, and denitrification. Denitrification is a respiration in which nitrate or nitrite is reduced as a terminal electron acceptor under low oxygen or anoxic conditions, producing gaseous nitrogen compounds (N2, NO and N2O) to the atmosphere. The two oxidation pathways are nitrification and anaerobic ammonium oxidation (anammox). Nitrification is the oxidation of ammonia (NH3) with oxygen into nitrite followed by the oxidation of nitrite into nitrate. The first step is performed by ammonia-oxidizing microorganisms (e.g., Nitrosomonas and Nitrosococcus) and the second step by nitrite-oxidizing microorganisms (e.g., Nitrobacter). Anammox is a biochemical process of oxidizing ammonium (NH4+) into dinitrogen gas (N2) using nitrite as an electron acceptor. It occurs in the anammoxosome, a membrane bound compartment inside the cytoplasm, of anammox bacteria (e.g., Planctomycetes).

Reactions
* Ammonia => L-Glutamine. ATP + L-Glutamate + Ammonia <=> ADP + Orthophosphate + L-Glutamine (R00253, EC 6.3.1.2). Catalysed by glutamine synthetase: glnA3 (SD1D_1854).
* L-Glutamate <=> Ammonia. L-Glutamate + NAD+ + H2O <=> 2-Oxoglutarate + Ammonia + NADH + H+ (R00243, EC 1.4.1.2). Catalysed by glutamate dehydrogenase: gdhA (SD1D_0422).
* L-Glutamate <=> Ammonia. L-Glutamate + NADP+ + H2O <=> 2-Oxoglutarate + Ammonia + NADPH + H+ (R00248, EC 1.4.1.13). Catalysed by glutamate synthase (NADPH) small chain: sudA (SD1D_1227), sudA2 (SD1D_1803).
* L-Glutamine => L-Glutamate. 2 L-Glutamate + NADP+ <=> L-Glutamine + 2-Oxoglutarate + NADPH + H+ (R00114, EC 1.4.1.13). Catalysed by glutamate synthase (NADPH) small chain: sudA, sudA2.
* Hydroxylamine => Ammonia. Ammonia + NAD+ + H2O <=> Hydroxylamine + NADH + H+ (R00143, EC 1.7.99.1). Catalysed by hydroxylamine reductase: hcp (SD1D_2291).
* 2-Nitropropane => Nitrite. Ethylnitronate + Oxygen + Reduced FMN <=> Acetaldehyde + Nitrite + FMN + H2O (R00025, EC 1.13.12.16). Catalysed by nitronate monooxygenase: SD1D_0994.
